# alpha-Linolenic acid metabolism - Chionomys nivalis (European snow vole)
KEGG pathway cnl00592
Organism: Chionomys nivalis (European snow vole) (Eukaryotes > Animals > Mammals > Rodents)
Genes are placed on KEGG's reference pathway by orthology. The organism may not use every step.
Only part of this genome's gene assignments is listed here.
Class: Metabolism > Lipid metabolism

## Reactions
* OPC8-CoA => trans-2-Enoyl-OPC8-CoA. OPC8-CoA + FAD <=> trans-2-Enoyl-OPC8-CoA + FADH2 (R07888, EC 1.3.3.6). Catalysed by acyl-CoA oxidase: Acox3 (130875952), Acox1 (130877423).
* 3-Oxo-OPC8-CoA => OPC6-CoA. OPC6-CoA + Acetyl-CoA <=> CoA + 3-Oxo-OPC8-CoA (R07891, EC 2.3.1.16). Catalysed by acetyl-CoA acyltransferase 1: Acaa1 (130873650), 130873657.
* OPC6-CoA => trans-2-Enoyl-OPC6-CoA. OPC6-CoA + FAD <=> trans-2-Enoyl-OPC6-CoA + FADH2 (R07892, EC 1.3.3.6). Catalysed by acyl-CoA oxidase: Acox3, Acox1.
* 3-Oxo-OPC6-CoA => OPC4-CoA. OPC4-CoA + Acetyl-CoA <=> CoA + 3-Oxo-OPC6-CoA (R07895, EC 2.3.1.16). Catalysed by acetyl-CoA acyltransferase 1: Acaa1, 130873657.
* OPC4-CoA => trans-2-Enoyl-OPC4-CoA. OPC4-CoA + FAD <=> trans-2-Enoyl-OPC4-CoA + FADH2 (R07896, EC 1.3.3.6). Catalysed by acyl-CoA oxidase: Acox3, Acox1.
* 3-Oxo-OPC4-CoA => (+)-7-Isojasmonic acid CoA. (+)-7-Isojasmonic acid CoA + Acetyl-CoA <=> CoA + 3-Oxo-OPC4-CoA (R07899, EC 2.3.1.16). Catalysed by acetyl-CoA acyltransferase 1: Acaa1, 130873657.
* (9Z,12Z,15Z)-Octadecatrienoic acid => Stearidonic acid. (9Z,12Z,15Z)-Octadecatrienoic acid + Reduced acceptor + Oxygen <=> Stearidonic acid + Acceptor + 2 H2O (R07861, EC 1.14.19.-). Catalysed by acyl-CoA 6-desaturase (Delta-6 desaturase): Fads2 (130879011).
* Phosphatidylcholine => (9Z,12Z,15Z)-Octadecatrienoic acid. Phosphatidylcholine + H2O <=> 1-Acyl-sn-glycero-3-phosphocholine + (9Z,12Z,15Z)-Octadecatrienoic acid (R07859, EC 3.1.1.4). Catalysed by secretory phospholipase A2: Pla2g12b (130862391), 130870934, Pla2g3 (130876468), 130878634, Pla2g2a (130883865), Pla2g5 (130883866), Pla2g2d (130884070), Pla2g2c (130884262), Pla2g2e (130884404), Pla2g2f (130884421), Pla2g12a (130889961); phospholipase B1, membrane-associated: Plb1 (130884158); cytosolic phospholipase A2: Pla2g4a (130874535), Pla2g4f (130880991), Pla2g4b (130880993), Pla2g4e (130881750), Pla2g4d (130881823); calcium-independent phospholipase A2: Pla2g6 (130888958).
